Organism: Helicobacter marmotae. Proteins placed by automatic annotation (unreviewed entries).

Member: D-alanine--D-alanine ligase (EC 6.3.2.4). Genes: ddl (CQA63_01685, A0A3D8I6B0)
  2 D-alanine + ATP = D-alanyl-D-alanine + ADP + phosphate + H(+) [RHEA:11224]
Member: UDP-N-acetylmuramate dehydrogenase (EC 1.3.1.98). Genes: murB (CQA63_04075, A0A3D8I570)
  UDP-N-acetyl-alpha-D-muramate + NADP(+) = UDP-N-acetyl-3-O-(1-carboxyvinyl)-alpha-D-glucosamine + NADPH + H(+) [RHEA:12248]
Member: glutamate racemase (EC 5.1.1.3). Genes: murI (CQA63_01440, A0A3D8I687)
  L-glutamate = D-glutamate [RHEA:12813]
Member: UDP-N-acetylmuramoyl-L-alanine--D-glutamate ligase (EC 6.3.2.9). Genes: murD (CQA63_03445, A0A3D8I6W7)
  UDP-N-acetyl-alpha-D-muramoyl-L-alanine + D-glutamate + ATP = UDP-N-acetyl-alpha-D-muramoyl-L-alanyl-D-glutamate + ADP + phosphate + H(+) [RHEA:16429]
Member: UDP-N-acetylglucosamine 1-carboxyvinyltransferase (EC 2.5.1.7). Genes: murA (CQA63_06985, A0A3D8I2M3)
  phosphoenolpyruvate + UDP-N-acetyl-alpha-D-glucosamine = UDP-N-acetyl-3-O-(1-carboxyvinyl)-alpha-D-glucosamine + phosphate [RHEA:18681]
Member: UDP-N-acetylmuramate--L-alanine ligase (EC 6.3.2.8). Genes: CQA63_03155 (A0A3D8I5X7)
  UDP-N-acetyl-alpha-D-muramate + L-alanine + ATP = UDP-N-acetyl-alpha-D-muramoyl-L-alanine + ADP + phosphate + H(+) [RHEA:23372]
Member: UDP-N-acetylmuramoyl-L-alanyl-D-glutamate--2,6-diaminopimelate ligase (EC 6.3.2.13). Genes: murE (CQA63_02100, A0A3D8I6N3)
  UDP-N-acetyl-alpha-D-muramoyl-L-alanyl-D-glutamate + meso-2,6-diaminopimelate + ATP = UDP-N-acetyl-alpha-D-muramoyl-L-alanyl-gamma-D-glutamyl-meso-2,6-diaminopimelate + ADP + phosphate + H(+) [RHEA:23676]
Member: peptidoglycan glycosyltransferase (EC 2.4.99.28). Genes: pbpC (CQA63_06945, A0A3D8I4B6), CQA63_01145 (A0A3D8I7J1)
  [GlcNAc-(1->4)-Mur2Ac(oyl-L-Ala-gamma-D-Glu-L-Lys-D-Ala-D-Ala)](n)-di-trans,octa-cis-undecaprenyl diphosphate + beta-D-GlcNAc-(1->4)-Mur2Ac(oyl-L-Ala-gamma-D-Glu-L-Lys-D-Ala-D-Ala)-di-trans,octa-cis-undecaprenyl diphosphate = [GlcNAc-(1->4)-Mur2Ac(oyl-L-Ala-gamma-D-Glu-L-Lys-D-Ala-D-Ala)](n+1)-di-trans,octa-cis-undecaprenyl diphosphate + di-trans,octa-cis-undecaprenyl diphosphate + H(+) [RHEA:23708]
Member: phospho-N-acetylmuramoyl-pentapeptide-transferase (EC 2.7.8.13). Genes: mraY (CQA63_03450, A0A3D8I558)
  UDP-N-acetyl-alpha-D-muramoyl-L-alanyl-gamma-D-glutamyl-meso-2,6-diaminopimeloyl-D-alanyl-D-alanine + di-trans,octa-cis-undecaprenyl phosphate = di-trans,octa-cis-undecaprenyl diphospho-N-acetyl-alpha-D-muramoyl-L-alanyl-D-glutamyl-meso-2,6-diaminopimeloyl-D-alanyl-D-alanine + UMP [RHEA:28386]
Member: undecaprenyldiphospho-muramoylpentapeptide beta-N-acetylglucosaminyltransferase (EC 2.4.1.227). Genes: murG (CQA63_05465, A0A3D8I3I6)
  di-trans,octa-cis-undecaprenyl diphospho-N-acetyl-alpha-D-muramoyl-L-alanyl-D-glutamyl-meso-2,6-diaminopimeloyl-D-alanyl-D-alanine + UDP-N-acetyl-alpha-D-glucosamine = di-trans,octa-cis-undecaprenyl diphospho-[N-acetyl-alpha-D-glucosaminyl-(1->4)]-N-acetyl-alpha-D-muramoyl-L-alanyl-D-glutamyl-meso-2,6-diaminopimeloyl-D-alanyl-D-alanine + UDP + H(+) [RHEA:31227]
Other members. Genes: mviN (CQA63_06925, A0A3D8I2P8), CQA63_02890 (A0A3D8I5U0)

Pathway: peptidoglycan biosynthesis (cell wall biogenesis) in Helicobacter marmotae.
